guanosine ribonucleotides de novo biosynthesis

Organism: Sorghum bicolor
Source: SorghumBicolorCyc table of 20230103 (computationally predicted pathway/genome database)

Identifier: PWY-7221
Pathway class: Purine Riboucleotide De Novo Biosynthesis
Part of: superpathway of purine nucleotides de novo biosynthesis I
Linked pathways: IMP -> Inosine-5'-phosphate Biosynthesis; GDP -> guanosine deoxyribonucleotides de novo biosynthesis I; GTP -> guanosine deoxyribonucleotides de novo biosynthesis II
Evidence in the reference record: experimental

Summary (from the reference record of this pathway):
The first purine nucleotide that is synthesized de novo is IMP. IMP is converted to XMP by the enzyme inosine 5'-monophosphate dehydrogenase, and the latter is converted to the first guanosine nucleotide, GMP, by the action of GMP synthetase, an enzyme that can use either glutamine or ammonia as substrate. GMP is phosphorylated to GDP and subsequently to GTP by the enzymes guanylate kinase and nucleoside diphosphate kinase, respectively. In bacterial systems genetic studies indicate that the majority of de novo purine biosynthetic genes are unlinked but may act as a single unit of regulation controlled by the `purR' repressor protein [PMID 2404765].

Reaction steps:
1. IMP + H2O + NAD+ <=> XMP + NADH + H+ (EC 1.1.1.205; IMP-DEHYDROG-RXN)
   enzyme: inosine 5'-monophosphate dehydrogenase, encoded by Sobic.001G069900, Sobic.002G029600
2. XMP + H2O + L-glutamine + ATP => 2 H+ + L-glutamate + GMP + diphosphate + AMP (EC 6.3.5.2; GMP-SYN-GLUT-RXN)
   enzyme: xanthosine-5'-phosphate:L-glutamine amido-ligase (AMP-forming), encoded by Sobic.006G278500
3. ATP + GMP <=> ADP + GDP (EC 2.7.4.8; GUANYL-KIN-RXN)
   enzyme: guanylate kinase, encoded by Sobic.008G112600, Sobic.001G389500
4. ATP + GDP => ADP + GTP (EC 2.7.4.6; GDPKIN-RXN)
   no enzyme is linked to this step in the database

Genes (5): Sobic.001G069900, Sobic.002G029600, Sobic.006G278500, Sobic.008G112600, Sobic.001G389500
